Pathway: Drug metabolism - cytochrome P450 - Pseudosulfitobacter sp. DSM 107133
KEGG pathway psdm00982
Organism: Pseudosulfitobacter sp. DSM 107133
Genes are placed on KEGG's reference pathway by orthology. The organism may not use every step.
Only part of this genome's gene assignments is listed here.
Class: Metabolism > Xenobiotics biodegradation and metabolism

## Reactions
* Aldophosphamide => Alcophosphamide. Aldophosphamide + NADH + H+ <=> Alcophosphamide + NAD+ (R08281, EC 1.1.1.1). Catalysed by S-(hydroxymethyl)glutathione dehydrogenase / alcohol dehydrogenase: flhA_1 (DSM107133_00969).
* 2-Phenyl-1,3-propanediol monocarbamate => 3-Carbamoyl-2-phenylpropionaldehyde. 2-Phenyl-1,3-propanediol monocarbamate + NAD+ <=> 3-Carbamoyl-2-phenylpropionaldehyde + NADH + H+ (R08306, EC 1.1.1.1). Catalysed by S-(hydroxymethyl)glutathione dehydrogenase / alcohol dehydrogenase: flhA_1.
* 4-Hydroxy-5-phenyltetrahydro-1,3-oxazin-2-one => 5-Phenyl-1,3-oxazinane-2,4-dione. 4-Hydroxy-5-phenyltetrahydro-1,3-oxazin-2-one + NAD+ <=> 5-Phenyl-1,3-oxazinane-2,4-dione + NADH + H+ (R08310, EC 1.1.1.1). Catalysed by S-(hydroxymethyl)glutathione dehydrogenase / alcohol dehydrogenase: flhA_1.
